Pathway: Pentose and glucuronate interconversions - Eulemur rufifrons (Bennett's brown lemur)
KEGG pathway eruf00040
Organism: Eulemur rufifrons (Bennett's brown lemur) (Eukaryotes > Animals > Mammals > Primates)
The steps and any description are KEGG's general ones. This genome's genes are matched to them by orthology.
Only part of this genome's gene assignments is listed here.
Class: Metabolism > Carbohydrate metabolism

Glucuronate pathway (uronate pathway) (module M00014, complete in this genome)
1) UDP-glucose <=> UDP-glucuronate. UDP-glucose + H2O + 2 NAD+ <=> UDP-glucuronate + 2 NADH + 2 H+ (R00286, EC 1.1.1.22). Catalysed by UDPglucose 6-dehydrogenase: UGDH (138399977).
2) UDP-glucuronate <=> beta-D-Glucuronoside. UDP-glucuronate + ROH <=> UDP + beta-D-Glucuronoside (R01383, EC 2.4.1.17). Catalysed by glucuronosyltransferase: 138374863, 138381535, 138381551, 138381556, 138383295.
3) beta-D-Glucuronoside => D-Glucuronate. H2O + beta-D-Glucuronoside <=> D-Glucuronate + Alcohol (R01478, EC 3.2.1.31). Catalysed by beta-glucuronidase: GUSB (138394304); klotho: KL (138382761).
4) D-Glucuronate <=> L-Gulonate. L-Gulonate + NADP+ <=> D-Glucuronate + NADPH + H+ (R01481, EC 1.1.1.2). Catalysed by alcohol dehydrogenase (NADP+): AKR1A1 (138390609).
5) L-Gulonate <=> 3-Dehydro-L-gulonate. L-Gulonate + NAD+ <=> 3-Dehydro-L-gulonate + NADH + H+ (R02640, EC 1.1.1.45). Catalysed by L-gulonate 3-dehydrogenase: CRYL1 (138382823).
6) 3-Dehydro-L-gulonate <=> L-Xylulose. Reaction R01905.
7) L-Xylulose <=> Xylitol. Reaction R01904.
8) Xylitol <=> D-Xylulose. Xylitol + NAD+ <=> D-Xylulose + NADH + H+ (R01896, EC 1.1.1.14). Catalysed by L-iditol 2-dehydrogenase: SORD (138392992).
9) D-Xylulose <=> D-Xylulose 5-phosphate. ATP + D-Xylulose <=> ADP + D-Xylulose 5-phosphate (R01639, EC 2.7.1.17). Catalysed by xylulokinase: XYLB (138388095).

Further reactions
- D-Glucose 1-phosphate => UDP-glucose. UTP + D-Glucose 1-phosphate <=> Diphosphate + UDP-glucose (R00289, EC 2.7.7.9). Catalysed by UTP--glucose-1-phosphate uridylyltransferase: UGP2 (138399871).
- D-Xylose => D-Xylonolactone. D-Xylose + NADP+ <=> D-Xylonolactone + NADPH + H+ (R01430, EC 1.1.1.179). Catalysed by dihydrodiol dehydrogenase / D-xylose 1-dehydrogenase (NADP): DHDH (138374710).
- D-Ribulose <=> D-Ribulose 5-phosphate. ATP + D-Ribulose <=> ADP + D-Ribulose 5-phosphate (R01526, EC 2.7.1.47). Catalysed by D-ribulokinase: FGGY (138390666).

Modules complete in this genome
- Ascorbate biosynthesis, animals, glucose-1P => ascorbate (M00129)
- Glucuronate pathway (uronate pathway) (M00014)
